A KEGG organism pathway
Organism: Borreliella valaisiana (Prokaryotes > Bacteria > Spirochaetota > Borreliella)
The steps and any description are KEGG's general ones. This genome's genes are matched to them by orthology.

[Reactions]
* D-Tagatose 6-phosphate <=> D-Tagatose 1,6-bisphosphate. D-Tagatose 6-phosphate + ATP <=> D-Tagatose 1,6-bisphosphate + ADP (R03236, EC 2.7.1.11). Catalysed by 6-phosphofructokinase 1: P613_03715.
* D-Tagatose 6-phosphate <=> D-Tagatose 1,6-bisphosphate. CTP + D-Tagatose 6-phosphate <=> CDP + D-Tagatose 1,6-bisphosphate (R03237, EC 2.7.1.11). Catalysed by 6-phosphofructokinase 1: P613_03715.
* D-Tagatose 6-phosphate <=> D-Tagatose 1,6-bisphosphate. UTP + D-Tagatose 6-phosphate <=> UDP + D-Tagatose 1,6-bisphosphate (R03238, EC 2.7.1.11). Catalysed by 6-phosphofructokinase 1: P613_03715.
* D-Tagatose 6-phosphate <=> D-Tagatose 1,6-bisphosphate. ITP + D-Tagatose 6-phosphate <=> IDP + D-Tagatose 1,6-bisphosphate (R03239, EC 2.7.1.11). Catalysed by 6-phosphofructokinase 1: P613_03715.
* D-Glucose 1-phosphate <=> UDP-glucose. UTP + D-Glucose 1-phosphate <=> Diphosphate + UDP-glucose (R00289, EC 2.7.7.9). Catalysed by UTP--glucose-1-phosphate uridylyltransferase: P613_00015, P613_01045.
* D-Glucose 1-phosphate <=> alpha-D-Glucose 6-phosphate (R00959, EC 5.4.2.2). Catalysed by phosphoglucomutase: P613_00020.

The pathway described above: Galactose metabolism - Borreliella valaisiana
KEGG pathway bvt00052
Class: Metabolism > Carbohydrate metabolism
